Organism: Telmatocola sphagniphila. Proteins placed by automatic annotation (unreviewed entries).

Sub-pathway: L-serine from 3-phospho-D-glycerate
Step 1 of 3: phosphoglycerate dehydrogenase (EC 1.1.1.95); 2-oxoglutarate reductase (EC 1.1.1.399). Genes: serA (KIH39_16795, A0A8E6B298)
  (2R)-3-phosphoglycerate + NAD(+) = 3-phosphooxypyruvate + NADH + H(+) [RHEA:12641]
  (R)-2-hydroxyglutarate + NAD(+) = 2-oxoglutarate + NADH + H(+) [RHEA:49612]

Pathway: L-serine biosynthesis (amino-acid biosynthesis) in Telmatocola sphagniphila.
